Organism: Qingshengfaniella alkalisoli. Proteins placed by automatic annotation (unreviewed entries).

Member: lipid IVA 3-deoxy-D-manno-octulosonic acid transferase (EC 2.4.99.12). Genes: FPZ52_01230 (A0A5B8J1M2)
  lipid IVA (E. coli) + CMP-3-deoxy-beta-D-manno-octulosonate = alpha-Kdo-(2->6)-lipid IVA (E. coli) + CMP + H(+) [RHEA:28066]

Pathway: LPS core biosynthesis (bacterial outer membrane biogenesis) in Qingshengfaniella alkalisoli.
